One subsystem of 2026240.29 (emmamglass/ProbioticsAndWomensHealth), a genome-scale metabolic model of Klebsiella quasivariicola: 28 reactions and 68 genes.
The model file names no subsystems; reactions are grouped by the subsystem or pathway that their identifiers have in BiGG, VMH, KEGG or MetaCyc, so a group may be only a fragment of its pathway.
Identifiers like kqv:B8P98_26205 are KEGG genes, often of other species, which seem to stand in for this genome's matching genes.

1. Protein-N(pai)-phosphohistidine:sugar N(pai)-phosphotransferase, EC 2.7.1.69
   L-Sorbose + Protein N-pros-phosphohistidine ⇌ L-Sorbose 1P + Protein histidine  (cytosol)
   Genes: kqv:B8P98_26205 or kpm:KPHS_02370 or kqv:B8P98_26195 or kqv:B8P98_26200

2. rxn02313, EC 1.1.1.-
   L-Sorbose 1P + NADPH + H+ ⇌ NADP + D-mannitol-1-phosphate  (cytosol)
   Genes: kqv:B8P98_26215

3. Protein-N(pai)-phosphohistidine:sugar N(pai)-phosphotransferase, EC 2.7.1.69
   Sorbitol + Protein N-pros-phosphohistidine ⇌ D-mannitol-1-phosphate + Protein histidine  (cytosol)
   Genes: srl:SOD_c34920 or kqv:B8P98_05970 or kqv:B8P98_05975 or kqv:B8P98_17610 or kpn:KPN_03037

4. D-sorbitol-6-phosphate:NAD 2-oxidoreductase, EC 1.1.1.140
   NAD + D-mannitol-1-phosphate ⇌ NADH + H+ + D-fructose-6-phosphate  (cytosol)
   Genes: kqv:B8P98_05965 or kqv:B8P98_26190

5. D-Mannitol-1-Phosphate:Nad+ 5-Oxidoreductase, EC 1.1.1.140
   NAD + D-mannitol-1-phosphate ⇌ NADH + H+ + 6-O-phosphonato-beta-D-fructofuranose  (cytosol)
   Genes: kqv:B8P98_00885

6. D-mannose-6-phosphate aldose-ketose-isomerase, EC 5.3.1.8
   D-mannose-6-phosphate ⇌ 6-O-phosphonato-beta-D-fructofuranose  (cytosol)
   Genes: kqv:B8P98_14945

7. ATP:D-fructose 6-phosphotransferase, EC 2.7.1.1, 2.7.1.4
   ATP + D-Fructose ⇌ ADP + H+ + 6-O-phosphonato-beta-D-fructofuranose  (cytosol)
   Genes: kqv:B8P98_05770 or kva:Kvar_3861 or kqv:B8P98_21880

8. D-allulose-6-phosphate 3-epimerase, EC 5.1.3.-
   Allulose 6-phosphate ⇌ 6-O-phosphonato-beta-D-fructofuranose  (cytosol)
   Genes: kpu:KP1_2752 or kqv:B8P98_13865

9. Protein-N(pai)-phosphohistidine:sugar N(pai)-phosphotransferase, EC 2.7.1.69
   D-Mannitol + Protein N-pros-phosphohistidine ⇌ 1-O-phosphonato-D-mannitol + Protein histidine  (cytosol)
   Genes: kqv:B8P98_14020 or hau:Haur_1527 or dat:HRM2_08670 or kqv:B8P98_00890

10. Protein-N(pai)-phosphohistidine:sugar N(pai)-phosphotransferase, EC 2.7.1.69
   beta-D-Mannose + Protein N-pros-phosphohistidine ⇌ D-mannose-6-phosphate + Protein histidine  (cytosol)
   Genes: lzh:D1B17_12095 or lpq:AF91_15385 or kpm:KPHS_33490 or kva:Kvar_1848 or kpn:KPN_02333

11. Protein-N(pai)-phosphohistidine:sugar N(pai)-phosphotransferase, EC 2.7.1.69
   D-Fructose + Protein N-pros-phosphohistidine ⇌ D-fructose-1-phosphate + Protein histidine  (cytosol)
   Genes: kqv:B8P98_08820 or tto:Thethe_01704 or asr:WL1483_3008 or kqv:B8P98_03060 or kqv:B8P98_13875 or kqv:B8P98_13870 or hhl:Halha_0477 or kpv:KPNIH29_13515 or kqv:B8P98_13880

12. D-Fructose 1-phosphate D-glyceraldehyde-3-phosphate-lyase, EC 4.1.2.13
   D-fructose-1-phosphate ⇌ D-Glyceraldehyde + Glycerone-phosphate  (cytosol)
   Genes: dov:DSCO28_33870 or kqv:B8P98_27360 or kqv:B8P98_21820 or kqv:B8P98_09145 or kpn:KPN_03354

13. L-Fuculose-1-Phosphate Lactaldehyde-Lyase, EC 4.1.2.17
   L-Fuculose1-phosphate ⇌ L-Lactaldehyde + Glycerone-phosphate  (cytosol)
   Genes: rpne:NCTC8284_00979 or byi:BYI23_C002550 or kqv:B8P98_05315 or hvn:EI420_05955 or mas:Mahau_1416

14. L-Rhamnulose-1-phosphate lactaldehyde-lyase, EC 4.1.2.19
   L-Rhamnulose 1-phosphate ⇌ Glycerone-phosphate + L-Lactaldehyde  (cytosol)
   Genes: kpk:A593_11190

15. rxn01619, EC 4.1.2.-, 4.1.2.53
   2-Dehydro-3-deoxy-L-rhamnonate ⇌ Pyruvate + L-Lactaldehyde  (cytosol)
   Genes: kqv:B8P98_08530

16. ATP:D-glyceraldehyde 3-phosphotransferase, EC 2.7.1.28
   ATP + D-Glyceraldehyde ⇌ ADP + H+ + Glyceraldehyde3-phosphate  (cytosol)
   Genes: kqv:B8P98_03305

17. Fructose-1-Phosphate Kinase, EC 2.7.1.56
   ATP + D-fructose-1-phosphate ⇌ ADP + H+ + D-fructose-1,6-bisphosphate  (cytosol)
   Genes: kva:Kvar_1464

18. D-Allose-6-Phosphate Aldose-Ketose-Isomerase, EC 5.3.1.-
   D-Allose 6-phosphate ⇌ Allulose 6-phosphate  (cytosol)
   Genes: hor:Hore_17930 or sde:Sde_0612 or pcay:FRD00_24375 or kqv:B8P98_17605

19. D-Mannitol:NAD+ 2-oxidoreductase, EC 1.1.1.11, 1.1.1.124, 1.1.1.138
   NAD + D-Mannitol ⇌ NADH + H+ + D-Fructose  (cytosol)
   Genes: kqv:B8P98_09155 or psts:E05_23030

20. alpha-D-Glucose aldose-ketose-isomerase, EC 5.3.1.5
   ALPHA-D-GLUCOSE ⇌ D-Fructose  (cytosol)
   Genes: kqv:B8P98_01015 or cohn:KCTCHS21_33930 or kqv:B8P98_24540

21. D-Glucitol:NAD+ 2-oxidoreductase, EC 1.1.1.124, 1.1.1.138, 1.1.1.14
   NAD + Sorbitol ⇌ NADH + H+ + D-Fructose  (cytosol)
   Genes: cbol:CGC65_09755

22. beta-D-Fructan fructohydrolase, EC 3.2.1.80
   Levan + H2O ⇌ D-Fructose  (cytosol)
   Genes: marf:CJ739_2575

23. L-Fucose Aldose-Ketose-Isomerase, EC 5.3.1.25, 5.3.1.3
   L-Fucose ⇌ L-Fuculose  (cytosol)
   Genes: kqv:B8P98_05305

24. ATP:L-fuculose 1-phosphotransferase, EC 2.7.1.51
   ATP + L-Fuculose ⇌ ADP + H+ + L-Fuculose1-phosphate  (cytosol)
   Genes: kqv:B8P98_05300

25. Mannose-1-Phosphate Guanylyltransferase, EC 2.7.7.13
   D-Mannose1-phosphate + GTP → PPi + GDP-mannose  (cytosol)
   Genes: ful:C4N20_04100

26. L-Rhamnose ketol-isomerase, EC 5.3.1.14
   alpha-L-Rhamnose ⇌ L-Rhamnulose  (cytosol)
   Genes: kqv:B8P98_27270

27. ATP:L-rhamnulose 1-phosphotransferase, EC 2.7.1.5
   L-Rhamnulose + ATP ⇌ ADP + H+ + L-Rhamnulose 1-phosphate  (cytosol)
   Genes: kqv:B8P98_27265

28. L-Rhamnonate hydro-lyase, EC 4.2.1.90
   L-Rhamnonate → H2O + 2-Dehydro-3-deoxy-L-rhamnonate  (cytosol)
   Genes: kqv:B8P98_08520

Genes: dov:DSCO28_33870, kqv:B8P98_27360, kqv:B8P98_21820, kqv:B8P98_09145, kpn:KPN_03354, kqv:B8P98_14945, kqv:B8P98_26205, kpm:KPHS_02370, kqv:B8P98_26195, kqv:B8P98_26200, srl:SOD_c34920, kqv:B8P98_05970, kqv:B8P98_05975, kqv:B8P98_17610, kpn:KPN_03037, kqv:B8P98_14020, hau:Haur_1527, dat:HRM2_08670, kqv:B8P98_00890, rpne:NCTC8284_00979, byi:BYI23_C002550, kqv:B8P98_05315, hvn:EI420_05955, mas:Mahau_1416, lzh:D1B17_12095, lpq:AF91_15385, kpm:KPHS_33490, kva:Kvar_1848, kpn:KPN_02333, hor:Hore_17930, sde:Sde_0612, pcay:FRD00_24375, kqv:B8P98_17605, kqv:B8P98_09155, psts:E05_23030, kqv:B8P98_08820, tto:Thethe_01704, asr:WL1483_3008, kqv:B8P98_03060, kqv:B8P98_13875, kqv:B8P98_13870, hhl:Halha_0477, kpv:KPNIH29_13515, kqv:B8P98_13880, kqv:B8P98_05770, kva:Kvar_3861, kqv:B8P98_21880, kqv:B8P98_05305, kpu:KP1_2752, kqv:B8P98_13865, ful:C4N20_04100, kqv:B8P98_26215, kqv:B8P98_01015, cohn:KCTCHS21_33930, kqv:B8P98_24540, kqv:B8P98_05300, kqv:B8P98_05965, kqv:B8P98_26190, cbol:CGC65_09755, kpk:A593_11190, kqv:B8P98_00885, marf:CJ739_2575, kqv:B8P98_27265, kqv:B8P98_08530, kqv:B8P98_27270, kqv:B8P98_03305, kqv:B8P98_08520, kva:Kvar_1464

Subsystem: Fructose and mannose metabolism